A KEGG organism pathway
Organism: Dalotia coriaria (greenhouse rove beetle) (Eukaryotes > Animals > Insects > Coleoptera)
Projected from a reference pathway through KEGG orthologs, so not all of it need apply to this organism.
Only part of this genome's gene assignments is listed here.

## Reactions
  Forssman antigen => Globoside. H2O + Forssman antigen <=> N-Acetyl-D-galactosamine + Globoside (R05966, EC 3.2.1.49). Catalysed by alpha-N-acetylgalactosaminidase: 135791518.

Name of this pathway: Glycosphingolipid biosynthesis - globo and isoglobo series - Dalotia coriaria (greenhouse rove beetle)
KEGG pathway dcor00603
Class: Metabolism > Glycan biosynthesis and metabolism
